Pathway: Arginine and proline metabolism - Pararhodospirillum photometricum
KEGG pathway rpm00330
Organism: Pararhodospirillum photometricum (Prokaryotes > Bacteria > Alphaproteobacteria > Pararhodospirillum)
Derived from the reference map by orthology, which does not show that the pathway is active here.
Only part of this genome's gene assignments is listed here.
Class: Metabolism > Amino acid metabolism

## Proline biosynthesis, glutamate => proline (module M00015, complete in this genome)
(1) L-Glutamate => L-Glutamyl 5-phosphate. ATP + L-Glutamate <=> ADP + L-Glutamyl 5-phosphate (R00239, EC 2.7.2.11). Catalysed by glutamate 5-kinase: proB (RSPPHO_01892).
(2) L-Glutamyl 5-phosphate => L-Glutamate 5-semialdehyde. L-Glutamate 5-semialdehyde + Orthophosphate + NADP+ <=> L-Glutamyl 5-phosphate + NADPH + H+ (R03313, EC 1.2.1.41). Catalysed by glutamate-5-semialdehyde dehydrogenase: proA (RSPPHO_01893).
(3) L-Glutamate 5-semialdehyde <=> (S)-1-Pyrroline-5-carboxylate. L-Glutamate 5-semialdehyde <=> (S)-1-Pyrroline-5-carboxylate + H2O (R03314). Non-enzymatic.
(4) (S)-1-Pyrroline-5-carboxylate <=> L-Proline. L-Proline + NADP+ <=> (S)-1-Pyrroline-5-carboxylate + NADPH + H+ (R01251, EC 1.5.1.2). Catalysed by pyrroline-5-carboxylate reductase: RSPPHO_03104.

## Polyamine biosynthesis, arginine => agmatine => putrescine => spermidine (module M00133, partly present)
(1) L-Arginine => Agmatine. Reaction R00566.
(2) Agmatine => Putrescine. Reaction R01157.
(3) New starting compound: S-Adenosyl-L-methionine => S-Adenosylmethioninamine. S-Adenosyl-L-methionine + H+ <=> S-Adenosylmethioninamine + CO2 (R00178, EC 4.1.1.50). Catalysed by S-adenosylmethionine decarboxylase: RSPPHO_01208.
(4) S-Adenosylmethioninamine + Putrescine => Spermidine. S-Adenosylmethioninamine + Putrescine <=> 5'-Methylthioadenosine + Spermidine (R01920, EC 2.5.1.16). Catalysed by spermidine synthase: RSPPHO_01209.

## Further reactions
gamma-L-Glutamylputrescine => gamma-Glutamyl-gamma-aminobutyraldehyde. gamma-L-Glutamylputrescine + H2O + Oxygen <=> gamma-Glutamyl-gamma-aminobutyraldehyde + Ammonia + Hydrogen peroxide (R07415, EC 1.4.3.-). Catalysed by gamma-glutamylputrescine oxidase: RSPPHO_00239, RSPPHO_01855.
(S)-1-Pyrroline-5-carboxylate <=> L-Proline. L-Proline + NAD+ <=> (S)-1-Pyrroline-5-carboxylate + NADH + H+ (R01248, EC 1.5.1.2). Catalysed by pyrroline-5-carboxylate reductase: RSPPHO_03104.
L-Ornithine => Putrescine. L-Ornithine <=> Putrescine + CO2 (R00670, EC 4.1.1.17). Catalysed by ornithine decarboxylase: RSPPHO_01207.
4-Guanidinobutanal => 4-Guanidinobutanoate. 4-Guanidinobutanal + NAD+ + H2O <=> 4-Guanidinobutanoate + NADH + H+ (R03177, EC 1.2.1.54). Catalysed by 4-guanidinobutyraldehyde dehydrogenase / NAD-dependent aldehyde dehydrogenase: RSPPHO_00962.
4-Aminobutyraldehyde => 4-Aminobutanoate. 4-Aminobutyraldehyde + NAD+ + H2O <=> 4-Aminobutanoate + NADH + H+ (R02549, EC 1.2.1.-). Catalysed by 4-guanidinobutyraldehyde dehydrogenase / NAD-dependent aldehyde dehydrogenase: RSPPHO_00962.
Putrescine => N-Acetylputrescine. Acetyl-CoA + Putrescine <=> CoA + N-Acetylputrescine (R01154, EC 2.3.1.57). Catalysed by diamine N-acetyltransferase: RSPPHO_03269.
L-1-Pyrroline-3-hydroxy-5-carboxylate => Hydroxyproline. Hydroxyproline + NAD+ <=> L-1-Pyrroline-3-hydroxy-5-carboxylate + NADH + H+ (R03291, EC 1.5.1.2). Catalysed by pyrroline-5-carboxylate reductase: RSPPHO_03104.
L-1-Pyrroline-3-hydroxy-5-carboxylate => Hydroxyproline. Hydroxyproline + NADP+ <=> L-1-Pyrroline-3-hydroxy-5-carboxylate + NADPH + H+ (R03293, EC 1.5.1.2). Catalysed by pyrroline-5-carboxylate reductase: RSPPHO_03104.
L-erythro-4-Hydroxyglutamate => (4R)-4-Hydroxy-2-oxoglutarate. L-erythro-4-Hydroxyglutamate + 2-Oxoglutarate <=> (4R)-4-Hydroxy-2-oxoglutarate + L-Glutamate (R05052, EC 2.6.1.1). Catalysed by aspartate aminotransferase: RSPPHO_01344, RSPPHO_01991.
L-erythro-4-Hydroxyglutamate => (4R)-4-Hydroxy-2-oxoglutarate. D-Aspartate + (4R)-4-Hydroxy-2-oxoglutarate <=> Oxaloacetate + L-erythro-4-Hydroxyglutamate (R05053, EC 2.6.1.21). Catalysed by D-alanine transaminase: RSPPHO_01216.
Peptide => L-Proline. Peptide + H2O <=> L-Proline + Peptide (R00135, EC 3.4.11.5). Catalysed by proline iminopeptidase: RSPPHO_01515.

## Modules complete in this genome
Proline biosynthesis, glutamate => proline (M00015)
